EMBL GEMs Asaia bogorensis NBRC 16594: Alternate Carbon Metabolism
Organism: Asaia bogorensis NBRC 16594
82 reactions and 65 genes.
The model file names no subsystems; reactions are grouped by the subsystem or pathway that their identifiers have in BiGG, VMH, KEGG or MetaCyc, so a group may be only a fragment of its pathway.

1. 2-dehydro-D-gluconate reductase (NADH)
   H+ + NADH + 2-Dehydro-D-gluconate => D-Gluconate + NAD+  (cytosol)
   Genes: Asbog_RS00115

2. 5-dehydro-D-gluconate reductase, EC 1.1.1.69
   5-Dehydro-D-gluconate + H+ + NADPH <=> D-Gluconate + NADP+  (cytosol)
   Genes: Asbog_RS10610

3. Gluconokinase, EC 2.7.1.12
   ATP + D-Gluconate => 6-Phospho-D-gluconate + ADP + H+  (cytosol)
   Genes: Asbog_RS09520

4. 2-dehydro-D-gluconate reductase (NADPH), EC 1.1.1.215
   H+ + NADPH + 2-Dehydro-D-gluconate => D-Gluconate + NADP+  (cytosol)
   Genes: Asbog_RS00115

5. 3-(3-hydroxy-phenyl)propionate hydroxylase, EC 1.14.13.127
   3-(3-hydroxy-phenyl)propionate + H+ + NADH + O2 => 3-(2,3-Dihydroxyphenyl)propanoate + H2O + NAD+  (cytosol)
   Genes: WP_083510923.1

6. 2,3-dihydroxypheylpropionate 1,2-dioxygenase, EC 1.13.11.16
   3-(2,3-Dihydroxyphenyl)propanoate + O2 => H+ + 2-Hydroxy-6-oxonona-2,4-diene-1,9-dioate  (cytosol)

7. 2-hydroxy-6-ketonona-2,4-dienedioic acid hydrolase, EC 3.7.1.14
   H2O + 2-Hydroxy-6-oxonona-2,4-diene-1,9-dioate => H+ + 2-Oxopent-4-enoate + Succinate  (cytosol)

8. 2-oxopent-4-enoate hydratase, EC 4.2.1.80
   H2O + 2-Oxopent-4-enoate => 4-Hydroxy-2-oxopentanoate  (cytosol)
   Genes: Asbog_RS00110

9. 4-hydroxy-2-oxopentanoate aldolase, EC 4.1.3.39
   4-Hydroxy-2-oxopentanoate => Acetaldehyde + Pyruvate  (cytosol)

10. Aldehyde dehydrogenase (acetaldehyde, NAD), EC 1.2.1.5
   Acetaldehyde + H2O + NAD+ => Acetate + 2 H+ + NADH  (cytosol)
   Genes: exaC or Asbog_RS07210

11. Aldehyde dehydrogenase (acetaldehyde, NADP), EC 1.2.1.5
   Acetaldehyde + H2O + NADP+ => Acetate + 2 H+ + NADPH  (cytosol)
   Genes: exaC

12. Arabinose-5-phosphate isomerase, EC 5.3.1.13
   D-Ribulose 5-phosphate <=> D-Arabinose 5-phosphate  (cytosol)
   Genes: Asbog_RS09190

13. N-acetylmuramate 6-phosphate hydrolase, EC 4.2.1.126
   N-acetylmuramate 6-phosphate + H2O => N-Acetyl-D-glucosamine 6-phosphate + D-Lactate  (cytosol)
   Genes: WP_062165923.1

14. N-acetylglucosamine-6-phosphate deacetylase, EC 3.5.1.25
   N-Acetyl-D-glucosamine 6-phosphate + H2O => Acetate + D-Glucosamine 6-phosphate  (cytosol)
   Genes: WP_062165097.1

15. Glucosamine-6-phosphate deaminase, EC 3.5.99.6
   D-Glucosamine 6-phosphate + H2O => D-Fructose 6-phosphate + Ammonium  (cytosol)
   Genes: nagB or WP_062165143.1

16. Mannose-6-phosphate isomerase, EC 5.3.1.8
   D-Mannose 6-phosphate <=> D-Fructose 6-phosphate  (cytosol)
   Genes: WP_083510994.1

17. Alcohol dehydrogenase (glycerol), EC 1.1.1.72
   D-Glyceraldehyde + H+ + NADH <=> Glycerol + NAD+  (cytosol)
   Genes: mdh or Asbog_RS08125

18. Glycerol kinase, EC 2.7.1.30
   ATP + Glycerol => ADP + Glycerol 3-phosphate + H+  (cytosol)
   Genes: glpK

19. Glycerol-3-phosphate dehydrogenase (NADP), EC 1.1.1.94
   Glycerol 3-phosphate + NADP+ <=> Dihydroxyacetone phosphate + H+ + NADPH  (cytosol)
   Genes: Asbog_RS08910

20. Glycerol-3-phosphatase, EC 3.1.3.21
   Glycerol 3-phosphate + H2O => Glycerol + Phosphate  (cytosol)
   Genes: WP_062166022.1

21. Alcohol dehydrogenase (butanol), EC 1.1.1, 1.1.1.-
   NAD+ + Butanol <=> Butanal + H+ + NADH  (cytosol)
   Genes: mdh

22. Aldehyde dehydrogenase (butanal, NAD)
   Butanal + H2O + NAD+ => Butyrate (n-C4:0) + 2 H+ + NADH  (cytosol)

23. Aldehyde dehydrogenase (phenylacetaldehyde, NAD), EC 1.2.1.5
   H2O + NAD+ + Phenylacetaldehyde <=> 2 H+ + NADH + Phenylacetic acid  (cytosol)
   Genes: Asbog_RS07210

24. Aldehyde dehydrogenase (propanal, NADP)
   H2O + NADP+ + Propanal => 2 H+ + NADPH + Propionate (n-C3:0)  (cytosol)
   Genes: exaC

25. Acetate-CoA ligase (ADP-forming), EC 6.2.1.13
   ATP + CoA + Propionate (n-C3:0) => ADP + Phosphate + Propanoyl-CoA  (cytosol)

26. Pyruvate synthase
   2-Oxobutanoate + CoA + Ferredoxin (oxidized form 4:2) <=> CO2 + H+ + Propanoyl-CoA + Ferredoxin (reduced form 4:2)  (cytosol)

27. Phosphate acetyltransferase, EC 2.3.1.8
   Phosphate + Propanoyl-CoA => CoA + Propanoyl phosphate  (cytosol)

28. Propionate kinase, EC 2.7.2.15
   ADP + Propanoyl phosphate <=> ATP + Propionate (n-C3:0)  (cytosol)
   Genes: Asbog_RS06350 or otsB

29. Allantoate amidohydrolase, EC 3.5.3.9
   Allantoate + 2 H+ + 2 H2O => CO2 + 2 Ammonium + (-)-Ureidoglycolate  (cytosol)
   Genes: WP_062165575.1

30. L-fucose isomerase, EC 5.3.1.3
   D Arabinose <=> D-Ribulose  (cytosol)
   Genes: WP_083510977.1

31. Arginine deiminase, EC 3.5.3.6
   L-Arginine + H2O => L-Citrulline + Ammonium  (cytosol)
   Genes: Asbog_RS01645

32. 3,5-cyclic-nucleotide phosphodiesterase
   H2O + Cyclic diguanosine monophosphate => H+ + 5-Phosphoguanylyl(3->5)guanosine  (cytosol)
   Genes: ntrX or Asbog_RS05610 or Asbog_RS11655 or WP_083510684.1 or Asbog_RS04425

33. Cytidine hydrolase, EC 3.2.2.8
   Cytidine + H2O => Cytosine + D-Ribose  (cytosol)
   Genes: Asbog_RS02120 or Asbog_RS10250 or WP_083510916.1

34. Ribokinase, EC 2.7.1.15
   ATP + D-Ribose => ADP + H+ + Alpha-D-Ribose 5-phosphate  (cytosol)
   Genes: Asbog_RS00950 or rbsK

35. Phosphopentomutase, EC 5.4.2, 5.4.2.2, 5.4.2.7
   Alpha-D-Ribose 1-phosphate <=> Alpha-D-Ribose 5-phosphate  (cytosol)
   Genes: Asbog_RS05685

36. Beta-fructofuranosidase, EC 3.2.1.26
   H2O + Sucrose 6-phosphate => D-Fructose + D-Glucose 6-phosphate  (cytosol)
   Genes: WP_083510743.1

37. Hexokinase (D-fructose:ATP), EC 2.7.1.4
   ATP + D-Fructose => ADP + D-Fructose 6-phosphate + H+  (cytosol)
   Genes: Asbog_RS08050 or Asbog_RS02370

38. Phosphoglucomutase, EC 5.4.2.5
   D-Glucose 1-phosphate <=> D-Glucose 6-phosphate  (cytosol)
   Genes: pgm or Asbog_RS05685 or WP_083510701.1

39. Alpha,alpha-trehalose-phosphate synthase (UDP-forming), EC 2.4.1.15
   D-Glucose 6-phosphate + UDPglucose => H+ + Alpha,alpha'-Trehalose 6-phosphate + UDP  (cytosol)
   Genes: Asbog_RS13945

40. Trehalose-phosphatase, EC 3.1.3.12
   H2O + Alpha,alpha'-Trehalose 6-phosphate => Phosphate + Trehalose  (cytosol)
   Genes: otsB or Asbog_RS13945

41. Alpha,alpha-trehalase, EC 3.2.1.28
   H2O + Trehalose => 2 D-Glucose  (cytosol)
   Genes: WP_083510904.1

42. Galactokinase, EC 2.7.1.6
   ATP + D-Galactose <=> ADP + Alpha-D-Galactose 1-phosphate + H+  (cytosol)

43. Aldose-1-epimerase, EC 5.1.3.3
   Beta D-Galactose => D-Galactose  (periplasm)
   Genes: Asbog_RS02820

44. Glucuronate isomerase (D-glucuronate), EC 5.3.1.12
   D-Glucuronate <=> D-Fructuronate  (cytosol)

45. Mannonate oxidoreductase, EC 1.1.1.57
   D-Mannonate + NAD+ <=> D-Fructuronate + H+ + NADH  (cytosol)
   Genes: Asbog_RS03945 or Asbog_RS13705

46. L-gulonate reductase, EC 1.1.1.380
   2 NAD+ + L-gulonate => D-Fructuronate + 2 NADH  (cytosol)

47. Glucuronate 1-phosphate phosphatase (periplasm)
   D-Glucuronate 1-phosphate + H2O => D-Glucuronate + Phosphate  (periplasm)

48. Hydroxypyruvate isomerase, EC 5.3.1.22
   Hydroxypyruvate <=> 2-Hydroxy-3-oxopropanoate  (cytosol)
   Genes: WP_062165642.1

49. Tartronate semialdehyde reductase, EC 1.1.1.60
   2-Hydroxy-3-oxopropanoate + H+ + NADH <=> (R)-Glycerate + NAD+  (cytosol)

50. Hydroxypyruvate reductase (NADH), EC 1.1.1.81
   H+ + Hydroxypyruvate + NADH => (R)-Glycerate + NAD+  (cytosol)
   Genes: Asbog_RS00115 or Asbog_RS01650 or Asbog_RS12650

51. Hydroxypyruvate reductase (NADPH), EC 1.1.1.81
   H+ + Hydroxypyruvate + NADPH => (R)-Glycerate + NADP+  (cytosol)
   Genes: Asbog_RS00115 or Asbog_RS01650 or Asbog_RS12650

52. L-idonate 5-dehydrogenase, EC 1.1.1.366
   5-Dehydro-D-gluconate + H+ + NADH <=> L-Idonate + NAD+  (cytosol)
   Genes: Asbog_RS10985

53. L-indonate 5-dehydrogenase (NADP), EC 1.1.1.264
   5-Dehydro-D-gluconate + H+ + NADPH => L-Idonate + NADP+  (cytosol)
   Genes: Asbog_RS10985

54. Lactaldehyde dehydrogenase, EC 1.2.1.22
   H2O + L-Lactaldehyde + NAD+ => 2 H+ + L-Lactate + NADH  (cytosol)
   Genes: Asbog_RS08125 or exaC

55. Lacaldehyde reductase (S-propane-1,2-diol forming), EC 1.1.1.77
   H+ + L-Lactaldehyde + NADH <=> (S)-Propane-1,2-diol + NAD+  (cytosol)
   Genes: Asbog_RS12845 or Asbog_RS07210

56. 2-methylcitrate dehydratase, EC 4.2.1.79
   2-Methylcitrate => Cis-2-Methylaconitate + H2O  (cytosol)

57. 2-methylisocitrate dehydratase, EC 4.2.1.99
   Cis-2-Methylaconitate + H2O <=> Methylisocitrate  (cytosol)
   Genes: acnA

58. Methylmalonyl-CoA mutase
   Succinyl-CoA => (S)-Methylmalonyl-CoA  (cytosol)

59. D-mannonate hydrolyase, EC 4.2.1.8
   D-Mannonate => 2-Dehydro-3-deoxy-D-gluconate + H2O  (cytosol)

60. 2-dehydro-3-deoxygluconokinase, EC 2.7.1.45
   2-Dehydro-3-deoxy-D-gluconate + ATP => 2-Dehydro-3-deoxy-D-gluconate 6-phosphate + ADP + H+  (cytosol)
   Genes: Asbog_RS13210

61. Maltooligosyltrehalose synthase (maltohexaose)
   Maltohexaose => Maltotetraosyltrehalose  (cytosol)
   Genes: WP_062165158.1

62. Maltooligosyltrehalose trehalohydrolase (maltotetraosyltrehalose)
   H2O + Maltotetraosyltrehalose => Maltotetraose + Trehalose  (cytosol)
   Genes: treZ

63. Maltooligosyltrehalose synthase (maltotetraose)
   Maltotetraose => Maltosyltrehalose  (cytosol)
   Genes: WP_062165158.1

64. Maltooligosyltrehalose trehalohydrolase (maltosyltrehalose)
   H2O + Maltosyltrehalose => Maltose + Trehalose  (cytosol)
   Genes: treZ

65. Maltooligosyltrehalose synthase (maltoheptaose)
   Maltoheptaose => Maltopentaosyltrehalose  (cytosol)
   Genes: WP_062165158.1

66. Maltooligosyltrehalose trehalohydrolase (maltopentaosyltrehalose)
   H2O + Maltopentaosyltrehalose => Maltopentaose + Trehalose  (cytosol)
   Genes: treZ

67. Maltooligosyltrehalose synthase (maltopentaose)
   Maltopentaose => Maltotriosyltrehalose  (cytosol)
   Genes: WP_062165158.1

68. Maltooligosyltrehalose trehalohydrolase (maltotriosyltrehalose)
   H2O + Maltotriosyltrehalose => Maltotriose + Trehalose  (cytosol)
   Genes: treZ

69. Maltodextrin glucosidase (maltotriose), EC 3.2.1.20
   H2O + Maltotriose => D-Glucose + Maltose  (cytosol)

70. Phosphoglycolate phosphatase, EC 3.1.3.18
   2-Phosphoglycolate + H2O => Glycolate + Phosphate  (cytosol)
   Genes: Asbog_RS07165 or Asbog_RS10510 or WP_062165753.1

71. Phosphomannomutase, EC 5.4.2.8
   D-Mannose 1-phosphate <=> D-Mannose 6-phosphate  (cytosol)
   Genes: Asbog_RS05685 or Asbog_RS01365

72. Sucrose hydrolyzing enzyme, EC 3.2.1.48
   H2O + Sucrose => D-Fructose + D-Glucose  (cytosol)
   Genes: WP_083510743.1

73. Alpha,alpha-trehalase (periplasm), EC 3.2.1.28
   H2O + Trehalose => 2 D-Glucose  (periplasm)
   Genes: WP_083510904.1

74. UDPglucose 4-epimerase, EC 5.1.3.2
   UDPglucose <=> UDPgalactose  (cytosol)
   Genes: galE or denD or hpnA

75. Uridine hydrolase, EC 3.2.2.3
   H2O + Uridine => D-Ribose + Uracil  (cytosol)
   Genes: Asbog_RS02120 or Asbog_RS10250 or WP_083510916.1

76. Xylose isomerase, EC 5.3.1.5
   D-Xylose <=> D-Xylulose  (cytosol)

77. Xylulokinase, EC 2.7.1.17
   ATP + D-Xylulose => ADP + H+ + D-Xylulose 5-phosphate  (cytosol)
   Genes: xylB

78. L-ribulose-phosphate 4-epimerase, EC 5.1.3.4
   L-Ribulose 5-phosphate <=> D-Xylulose 5-phosphate  (cytosol)
   Genes: Asbog_RS01610

79. L-xylulokinase, EC 2.7.1.53
   ATP + L-Xylulose => ADP + H+ + L-Xylulose 5-phosphate  (cytosol)
   Genes: Asbog_RS06680

80. L-xylulose 5-phosphate 3-epimerase, EC 5.1.3.22
   L-Xylulose 5-phosphate => L-Ribulose 5-phosphate  (cytosol)

81. Formyl-CoA Transferase, EC 2.8.3.16
   Formyl-CoA + Oxalate <=> Formate + Oxalyl-CoA  (cytosol)
   Genes: frc

82. Oxalyl-CoA decarboxylase, EC 4.1.1.8
   H+ + Oxalyl-CoA => CO2 + Formyl-CoA  (cytosol)
   Genes: oxc